Organism: Hordeum vulgare
Source: MapMan bin assignment (PLAZA 5.0)

Genes assigned to this bin (2):
- Horvu_MOREX_2H01G001200
- Horvu_MOREX_6H01G588200

MapMan bin: Protein homeostasis > autophagy > phagophore expansion > ATG8-binding cargo receptor activities > cargo receptor protein (ATI1/2)
Identifier: 19.3.3.1.1
Parent bin: Protein homeostasis > autophagy > phagophore expansion > ATG8-binding cargo receptor activities
